# Amino sugar and nucleotide sugar metabolism - Pseudomonas kielensis
KEGG pathway pkj00520
Organism: Pseudomonas kielensis (Prokaryotes > Bacteria > other Gammaproteobacteria > Pseudomonas)
Projected from a reference pathway through KEGG orthologs, so not all of it need apply to this organism.
Class: Metabolism > Glycan biosynthesis and metabolism

[UDP-MurNAc biosynthesis, Fru-6P => UDP-MurNAc (module M00995, complete in this genome)]
(1) D-Fructose 6-phosphate => D-Glucosamine 6-phosphate. L-Glutamine + D-Fructose 6-phosphate <=> L-Glutamate + D-Glucosamine 6-phosphate (R00768, EC 2.6.1.16). Catalysed by glutamine---fructose-6-phosphate transaminase (isomerizing): glmS (Q1W70_10160).
(2) D-Glucosamine 6-phosphate <=> alpha-D-Glucosamine 1-phosphate. alpha-D-Glucosamine 1-phosphate <=> D-Glucosamine 6-phosphate (R02060, EC 5.4.2.10). Catalysed by phosphoglucosamine mutase: glmM (Q1W70_06340).
(3) alpha-D-Glucosamine 1-phosphate => N-Acetyl-alpha-D-glucosamine 1-phosphate. Acetyl-CoA + alpha-D-Glucosamine 1-phosphate <=> CoA + N-Acetyl-alpha-D-glucosamine 1-phosphate (R05332, EC 2.3.1.157). Catalysed by bifunctional UDP-N-acetylglucosamine pyrophosphorylase / glucosamine-1-phosphate N-acetyltransferase: glmU (Q1W70_10150).
(4) N-Acetyl-alpha-D-glucosamine 1-phosphate => UDP-N-acetyl-alpha-D-glucosamine. UTP + N-Acetyl-alpha-D-glucosamine 1-phosphate <=> Diphosphate + UDP-N-acetyl-alpha-D-glucosamine (R00416, EC 2.7.7.23). Catalysed by bifunctional UDP-N-acetylglucosamine pyrophosphorylase / glucosamine-1-phosphate N-acetyltransferase: glmU.
(5) UDP-N-acetyl-alpha-D-glucosamine => UDP-N-acetyl-3-(1-carboxyvinyl)-D-glucosamine. Phosphoenolpyruvate + UDP-N-acetyl-alpha-D-glucosamine <=> UDP-N-acetyl-3-(1-carboxyvinyl)-D-glucosamine + Orthophosphate (R00660, EC 2.5.1.7). Catalysed by UDP-N-acetylglucosamine 1-carboxyvinyltransferase: murA (Q1W70_05880).
(6) UDP-N-acetyl-3-(1-carboxyvinyl)-D-glucosamine => UDP-N-acetylmuramate. UDP-N-acetylmuramate + NAD+ <=> UDP-N-acetyl-3-(1-carboxyvinyl)-D-glucosamine + NADH + H+ (R03191, EC 1.3.1.98). Catalysed by UDP-N-acetylmuramate dehydrogenase: murB (Q1W70_02260). Alternatively: UDP-N-acetylmuramate + NADP+ <=> UDP-N-acetyl-3-(1-carboxyvinyl)-D-glucosamine + NADPH + H+ (R03192, EC 1.3.1.98). Catalysed by UDP-N-acetylmuramate dehydrogenase: murB.

[UDP-MurNAc biosynthesis, anhMurNAc => UDP-MurNAc (module M00996, complete in this genome)]
(1) 1,6-Anhydro-N-acetyl-beta-muramate => N-Acetylmuramic acid 6-phosphate. ATP + 1,6-Anhydro-N-acetyl-beta-muramate + H2O <=> ADP + N-Acetylmuramic acid 6-phosphate (R12755, EC 2.7.1.170). Catalysed by anhydro-N-acetylmuramic acid kinase: Q1W70_13005.
(2) N-Acetylmuramic acid 6-phosphate => N-Acetylmuramate. N-Acetylmuramic acid 6-phosphate + H2O <=> N-Acetylmuramate + Orthophosphate (R11785, EC 3.1.3.105). Catalysed by N-acetyl-D-muramate 6-phosphate phosphatase: mupP (Q1W70_17860).
(3) N-Acetylmuramate => N-Acetylmuramic acid alpha-1-phosphate. N-Acetylmuramate + ATP <=> N-Acetylmuramic acid alpha-1-phosphate + ADP (R11024, EC 2.7.1.221). Catalysed by N-acetylmuramate 1-kinase: Q1W70_12860.
(4) N-Acetylmuramic acid alpha-1-phosphate => UDP-N-acetylmuramate. N-Acetylmuramic acid alpha-1-phosphate + UTP <=> UDP-N-acetylmuramate + Diphosphate (R11025, EC 2.7.7.99). Catalysed by N-acetyl-alpha-D-muramate 1-phosphate uridylyltransferase: Q1W70_12865.

[UDP-Glc biosynthesis, Glc => UDP-Glc (module M00549, complete in this genome)]
(1) alpha-D-Glucose => alpha-D-Glucose 6-phosphate. ATP + alpha-D-Glucose <=> ADP + alpha-D-Glucose 6-phosphate (R01786, EC 2.7.1.2). Catalysed by glucokinase: Q1W70_16680.
(2) alpha-D-Glucose 6-phosphate <=> D-Glucose 1-phosphate. D-Glucose 1-phosphate <=> alpha-D-Glucose 6-phosphate (R00959, EC 5.4.2.2). Catalysed by phosphoglucomutase: pgm (Q1W70_24665).
(3) D-Glucose 1-phosphate <=> UDP-glucose. UTP + D-Glucose 1-phosphate <=> Diphosphate + UDP-glucose (R00289, EC 2.7.7.9). Catalysed by UTP--glucose-1-phosphate uridylyltransferase: galU (Q1W70_25290).

[GDP-Man biosynthesis, Fru-6P => GDP-Man (module M01000, partly present)]
(1) D-Fructose 6-phosphate <=> D-Mannose 6-phosphate. D-Mannose 6-phosphate <=> D-Fructose 6-phosphate (R00772, EC 5.3.1.8). Catalysed by mannose-1-phosphate guanylyltransferase / mannose-6-phosphate isomerase: Q1W70_05525, Q1W70_10445, Q1W70_21920.
(2) D-Mannose 6-phosphate <=> D-Mannose 1-phosphate. Reaction R01818. No gene is listed for this step.
(3) D-Mannose 1-phosphate <=> GDP-mannose. GTP + D-Mannose 1-phosphate <=> Diphosphate + GDP-mannose (R00885, EC 2.7.7.13). Catalysed by mannose-1-phosphate guanylyltransferase / mannose-6-phosphate isomerase: Q1W70_05525, Q1W70_10445, Q1W70_21920.

[Further reactions]
  UDP-glucose => UDP-glucuronate. UDP-glucose + H2O + 2 NAD+ <=> UDP-glucuronate + 2 NADH + 2 H+ (R00286, EC 1.1.1.22). Catalysed by UDPglucose 6-dehydrogenase: Q1W70_22930.
  UDP-glucose <=> UDP-alpha-D-galactose (R00291, EC 5.1.3.2). Catalysed by UDP-glucose 4-epimerase: Q1W70_13370, Q1W70_18010.
  UDP-N-acetyl-alpha-D-glucosamine <=> UDP-N-acetyl-D-mannosamine (R00420, EC 5.1.3.14). Catalysed by UDP-N-acetylglucosamine 2-epimerase (non-hydrolysing): wecB (Q1W70_09270).
  N-Acetyl-D-glucosamine => N-Acetyl-alpha-D-glucosamine 1-phosphate. N-Acetyl-D-glucosamine + ATP <=> N-Acetyl-alpha-D-glucosamine 1-phosphate + ADP (R08968, EC 2.7.1.162, 2.7.1.-). Catalysed by N-acetylmuramate 1-kinase: Q1W70_12860.
  Chitobiose => N-Acetyl-D-glucosamine. Chitobiose + H2O <=> 2 N-Acetyl-D-glucosamine (R00022, EC 3.2.1.52). Catalysed by beta-N-acetylhexosaminidase: nagZ (Q1W70_19470).
  alpha-D-Glucose 6-phosphate <=> beta-D-Fructose 6-phosphate (R02740, EC 5.3.1.9). Catalysed by glucose-6-phosphate isomerase: pgi (Q1W70_14320).
  alpha-D-Glucose 6-phosphate <=> D-Fructose 6-phosphate (R13199, EC 5.3.1.9). Catalysed by glucose-6-phosphate isomerase: pgi.
  D-Glucose 1-phosphate => dTDP-glucose. dTTP + D-Glucose 1-phosphate <=> Diphosphate + dTDP-glucose (R02328, EC 2.7.7.24). Catalysed by glucose-1-phosphate thymidylyltransferase: rfbA (Q1W70_17940).
  GDP-mannose => GDP-D-mannuronate. GDP-mannose + H2O + 2 NAD+ <=> GDP-D-mannuronate + 2 NADH + 2 H+ (R00880, EC 1.1.1.132). Catalysed by GDP-mannose 6-dehydrogenase: Q1W70_05470, Q1W70_21865.
  D-Fructose => D-Fructose 6-phosphate. ATP + D-Fructose <=> ADP + D-Fructose 6-phosphate (R00760, EC 2.7.1.4). Catalysed by fructokinase: Q1W70_23135.

[Modules complete in this genome]
  UDP-Glc biosynthesis, Glc => UDP-Glc (M00549)
  UDP-GlcNAc biosynthesis, prokaryotes, Fru-6P => UDP-GlcNAc (M00909)
  UDP-MurNAc biosynthesis, Fru-6P => UDP-MurNAc (M00995)
  UDP-MurNAc biosynthesis, anhMurNAc => UDP-MurNAc (M00996)
